Chorismate biosynthesis in Plasticicumulans lactativorans

Class: Metabolic intermediate biosynthesis. Proteins placed by automatic annotation (unreviewed entries).

Sub-pathway: chorismate from D-erythrose 4-phosphate and phosphoenolpyruvate
Step 1 of 7: 3-deoxy-7-phosphoheptulonate synthase (EC 2.5.1.54). Genes: EV699_104113 (A0A4R2LHV8)
  D-erythrose 4-phosphate + phosphoenolpyruvate + H2O = 7-phospho-2-dehydro-3-deoxy-D-arabino-heptonate + phosphate [RHEA:14717]
Step 2 of 7: 3-dehydroquinate synthase (EC 4.2.3.4). Genes: aroB (EV699_110163, A0A4R2L766)
  7-phospho-2-dehydro-3-deoxy-D-arabino-heptonate = 3-dehydroquinate + phosphate [RHEA:21968]
Step 3 of 7: 3-dehydroquinate dehydratase (EC 4.2.1.10). Genes: aroQ (EV699_13813, A0A4R2KWY8)
  3-dehydroquinate = 3-dehydroshikimate + H2O [RHEA:21096]
Step 4 of 7: shikimate dehydrogenase (NADP(+)) (EC 1.1.1.25). Genes: aroE (EV699_107175, A0A4R2L763), aroE (EV699_11383, A0A4R2LMD1)
  shikimate + NADP(+) = 3-dehydroshikimate + NADPH + H(+) [RHEA:17737]
Step 5 of 7: shikimate kinase (EC 2.7.1.71). Genes: aroK (EV699_110164, A0A4R2LE43)
  shikimate + ATP = 3-phosphoshikimate + ADP + H(+) [RHEA:13121]
Step 6 of 7: 3-phosphoshikimate 1-carboxyvinyltransferase (EC 2.5.1.19). Genes: aroA (EV699_103146, A0A4R2LEJ8)
  3-phosphoshikimate + phosphoenolpyruvate = 5-O-(1-carboxyvinyl)-3-phosphoshikimate + phosphate [RHEA:21256]
Step 7 of 7: chorismate synthase (EC 4.2.3.5). Genes: aroC (EV699_106112, A0A4R2L473)
  5-O-(1-carboxyvinyl)-3-phosphoshikimate = chorismate + phosphate [RHEA:21020]
